Phosphatidylcholine biosynthesis in Dorcoceras hygrometricum

Class: Phospholipid metabolism. Proteins placed by automatic annotation (unreviewed entries).

Other members. Genes: F511_10954 (A0A2Z7A8F4)
